A KEGG organism pathway
Organism: Eumetopias jubatus (Steller sea lion) (Eukaryotes > Animals > Mammals > Carnivora)
The steps and any description are KEGG's general ones. This genome's genes are matched to them by orthology.

Interactions and regulation (reference wiring, genes placed by orthology)
  ATP inhibits TRPM4 and ABCC8.
  Calcium cation activates CAMK2B group (CAMK2B, CAMK2A, CAMK2G, CAMK2D, 114211871 [CAMK2]).
  GCG activates 114203509 [GLP1R].
  114203509 [GLP1R] activates GNAS/114197962 [GNAS].
  GNAS/114197962 [GNAS] activates ADCY1 group (ADCY1, ADCY2, ADCY3, ADCY4, ADCY5, ADCY6, ADCY7, ADCY8, ADCY9, 114202960 [ADCY7]).
  ADCY1 group activates 3',5'-Cyclic AMP.
  3',5'-Cyclic AMP activates PRKACA/PRKACB and RAPGEF4.
  PRKACA/PRKACB activates CREB1 group (CREB1, ATF2, ATF4, CREB3L4, CREB3L2, CREB3L1, CREB3, CREB3L3, CREB5, ATF6B, 114203954 [ATF6B]), CACNA1C group (CACNA1C, CACNA1D, CACNA1F, CACNA1S), PDX1 and ITPR3.
  PRKACA/PRKACB inhibits ABCC8.
  PDX1 induces expression of INS.
  CREB1 group induces expression of INS.
  RAPGEF4 activates the complex of RIMS2 + PCLO and RYR2.
  RAPGEF4 inhibits ABCC8.
  The complex of RIMS2 + PCLO activates RAB3A.
  GIP activates GPR119.
  GPR119 activates GNAS/114197962 [GNAS].
  ADCYAP1 activates ADCYAP1R1.
  ADCYAP1R1 activates GNAS/114197962 [GNAS] and GNAQ/GNA11.
  GNAQ/GNA11 activates PLCB1 group (PLCB1, PLCB4, PLCB3, PLCB2).
  PLCB1 group activates D-myo-Inositol 1,4,5-trisphosphate and Diacylglycerol.
  D-myo-Inositol 1,4,5-trisphosphate activates ITPR3.
  Diacylglycerol activates PRKCA group (PRKCA, PRKCB, PRKCG, 114202995 [PRKCB], 114202996 [PRKCB]).
  CCK activates CCKAR.
  CCKAR activates GNAQ/GNA11.
  Acetylcholine activates CHRM3.
  CHRM3 activates GNAQ/GNA11.
  Fatty acid activates FFAR1.
  FFAR1 activates GNAQ/GNA11.

Genes
  FXYD2 (114211314): sodium/potassium-transporting ATPase subunit gamma-like [K01538]
  ATP1A3 (114197049): sodium/potassium-transporting ATPase subunit alpha-3 [K01539; EC 7.2.2.13]
  ATP1A2 (114199132): sodium/potassium-transporting ATPase subunit alpha-2 isoform X1 [K01539; EC 7.2.2.13]
  114199201: sodium/potassium-transporting ATPase subunit alpha-4 [K01539; EC 7.2.2.13]
  ATP1A1 (114208034): sodium/potassium-transporting ATPase subunit alpha-1 isoform X1 [K01539; EC 7.2.2.13]
  ATP1B4 (114197003): protein ATP1B4 isoform X1 [K01540]
  ATP1B3 (114205612): sodium/potassium-transporting ATPase subunit beta-3 [K01540]
  ATP1B1 (114223984): sodium/potassium-transporting ATPase subunit beta-1 [K01540]
  ATP1B2 (114225425): sodium/potassium-transporting ATPase subunit beta-2 [K01540]
  PRKCA (114196710): protein kinase C alpha type [K02677; EC 2.7.11.13]
  CHRM3 (114210235): muscarinic acetylcholine receptor M3 [K04131]
  CCKAR (114198557): cholecystokinin A receptor [K04194]
  FFAR1 (114224396): free fatty acid receptor 1 [K04325]
  PRKACA (114197723): cAMP-dependent protein kinase catalytic subunit alpha isoform X1 [K04345; EC 2.7.11.11]
  PRKACB (114208397): cAMP-dependent protein kinase catalytic subunit beta isoform X1 [K04345; EC 2.7.11.11]
  RAPGEF4 (114223796): rap guanine nucleotide exchange factor 4 isoform X1 [K04351]
  ATF4 (114218458): cyclic AMP-dependent transcription factor ATF-4 [K04374]
  ATF2 (114224124): cyclic AMP-dependent transcription factor ATF-2 isoform X1 [K04450]
  CAMK2B (114202281): calcium/calmodulin-dependent protein kinase type II subunit beta [K04515; EC 2.7.11.17]
  114211871: calcium/calmodulin-dependent protein kinase type II subunit alpha-like [K04515; EC 2.7.11.17]
  CAMK2A (114211898): calcium/calmodulin-dependent protein kinase type II subunit alpha isoform X1 [K04515; EC 2.7.11.17]
  CAMK2G (114214078): calcium/calmodulin-dependent protein kinase type II subunit gamma isoform X1 [K04515; EC 2.7.11.17]
  CAMK2D (114222643): calcium/calmodulin-dependent protein kinase type II subunit delta isoform X1 [K04515; EC 2.7.11.17]
  INS (114220406): insulin [K04526]
  STX1A (114214428): syntaxin-1A [K04560]
  114203509: glucagon-like peptide 1 receptor [K04581]
  ADCYAP1R1 (114221209): pituitary adenylate cyclase-activating polypeptide type I receptor [K04587]
  GNAS (114197913): guanine nucleotide-binding protein G(s) subunit alpha isoforms XLas isoform X1 [K04632]
  114197962: neuroendocrine secretory protein 55 [K04632]
  GNAQ (114198742): guanine nucleotide-binding protein G(q) subunit alpha [K04634]
  GNA11 (114226318): guanine nucleotide-binding protein subunit alpha-11 [K04635]
  CACNA1C (114222521): voltage-dependent L-type calcium channel subunit alpha-1C isoform X1 [K04850]
  CACNA1D (114225091): voltage-dependent L-type calcium channel subunit alpha-1D isoform X1 [K04851]
  CACNA1F (114216787): voltage-dependent L-type calcium channel subunit alpha-1F isoform X1 [K04853]
  CACNA1S (114221937): voltage-dependent L-type calcium channel subunit alpha-1S [K04857]
  KCNMA1 (114214133): potassium large conductance calcium-activated channel subfamily M alpha member 1 [K04936]
  KCNMB1 (114208567): potassium large conductance calcium-activated channel subfamily M beta member 1 [K04937]
  KCNMB2 (114207064): potassium large conductance calcium-activated channel subfamily M beta member 2 [K04938]
  KCNMB3 (114206955): potassium large conductance calcium-activated channel subfamily M beta member 3 [K04939]
  KCNMB4 (114215006): potassium large conductance calcium-activated channel subfamily M beta member 4 [K04941]
  KCNN1 (114196488): potassium intermediate/small conductance calcium-activated channel subfamily N member 1 [K04942]
  KCNN2 (114200734): small conductance calcium-activated potassium channel protein 2 isoform X1 [K04943]
  KCNN4 (114197048): potassium intermediate/small conductance calcium-activated channel subfamily N member 4 [K04945]
  ITPR3 (114222155): inositol 1,4,5-trisphosphate receptor type 3 isoform X1 [K04960]
  RYR2 (114210255): ryanodine receptor 2 [K04962]
  TRPM4 (114199634): transient receptor potential cation channel subfamily M member 4 [K04979]
  KCNJ11 (114219335): potassium inwardly-rectifying channel subfamily J member 11 [K05004]
  ABCC8 (114219319): ATP-binding cassette subfamily C (CFTR/MRP) member 8 [K05032]
  CCK (114212324): cholecystokinin [K05226]
  GIP (114201175): gastric inhibitory polypeptide [K05258]
  GCG (114216514): glucagon isoform X1 [K05259]
  ADCYAP1 (114201682): pituitary adenylate cyclase-activating polypeptide [K05262]
  PLCB1 (114216386): 1-phosphatidylinositol 4,5-bisphosphate phosphodiesterase beta-1 [K05858; EC 3.1.4.11]
  PLCB4 (114216392): 1-phosphatidylinositol 4,5-bisphosphate phosphodiesterase beta-4 isoform X1 [K05858; EC 3.1.4.11]
  PLCB3 (114220426): 1-phosphatidylinositol 4,5-bisphosphate phosphodiesterase beta-3 [K05858; EC 3.1.4.11]
  PLCB2 (114221305): 1-phosphatidylinositol 4,5-bisphosphate phosphodiesterase beta-2 [K05858; EC 3.1.4.11]
  CREB1 (114215964): cyclic AMP-responsive element-binding protein 1 isoform X1 [K05870]
  SLC2A1 (114224204): solute carrier family 2, facilitated glucose transporter member 1 [K07299]
  SLC2A2 (114207055): solute carrier family 2, facilitated glucose transporter member 2 isoform X1 [K07593]
  PDX1 (114209299): insulin promoter factor 1 [K07594]
  RAB3A (114196449): ras-related protein Rab-3A isoform X1 [K07882]
  ADCY1 (114213699): adenylate cyclase type 1 [K08041; EC 4.6.1.1]
  ADCY2 (114223681): adenylate cyclase type 2 [K08042; EC 4.6.1.1]
  ADCY3 (114205853): adenylate cyclase type 3 [K08043; EC 4.6.1.1]
  ADCY4 (114217911): adenylate cyclase type 4 [K08044; EC 4.6.1.1]
  ADCY5 (114199416): adenylate cyclase type 5 [K08045; EC 4.6.1.1]
  ADCY6 (114225777): adenylate cyclase type 6 [K08046; EC 4.6.1.1]
  114202960: adenylate cyclase type 7 [K08047; EC 4.6.1.1]
  ADCY7 (114202963): adenylate cyclase type 7 [K08047; EC 4.6.1.1]
  ADCY8 (114211178): adenylate cyclase type 8 [K08048; EC 4.6.1.1]
  ADCY9 (114219898): adenylate cyclase type 9 isoform X1 [K08049; EC 4.6.1.1]
  GPR119 (114223708): glucose-dependent insulinotropic receptor [K08424]
  CREB5 (114221152): cyclic AMP-responsive element-binding protein 5 isoform X1 [K09047]
  CREB3L4 (114198708): cyclic AMP-responsive element-binding protein 3-like protein 4 isoform X1 [K09048]
  CREB3L2 (114211711): cyclic AMP-responsive element-binding protein 3-like protein 2 isoform X1 [K09048]
  CREB3L1 (114215177): cyclic AMP-responsive element-binding protein 3-like protein 1 [K09048]
  CREB3 (114218277): cyclic AMP-responsive element-binding protein 3 [K09048]
  CREB3L3 (114226347): cyclic AMP-responsive element-binding protein 3-like protein 3 isoform X1 [K09048]
  114203954: cyclic AMP-dependent transcription factor ATF-6 beta [K09049]
  ATF6B (114203955): cyclic AMP-dependent transcription factor ATF-6 beta [K09049]
  ATF6B (114222060): cyclic AMP-dependent transcription factor ATF-6 beta isoform X1 [K09049]
  GCK (114202278): glucokinase isoform X1 [K12407; EC 2.7.1.2]
  VAMP2 (114225431): vesicle-associated membrane protein 2 [K13504]
  RIMS2 (114214301): regulating synaptic membrane exocytosis protein 2 isoform X1 [K15297]
  PCLO (114221513): protein piccolo [K16882]
  SNAP25 (114216384): synaptosomal-associated protein 25 isoform X1 [K18211]
  PRKCB (114198767): protein kinase C beta type isoform X1 [K19662; EC 2.7.11.13]
  114202995: protein kinase C alpha type-like [K19662; EC 2.7.11.13]
  114202996: protein kinase C alpha type-like [K19662; EC 2.7.11.13]
  PRKCG (114201798): protein kinase C gamma type isoform X1 [K19663; EC 2.7.11.13]

The pathway described above: Insulin secretion - Eumetopias jubatus (Steller sea lion)
KEGG pathway eju04911
Class: Organismal Systems > Endocrine system
